AGORA2 Bacteroides eggerthii DSM 20697: Nucleotide salvage pathway
Organism: Bacteroides eggerthii DSM 20697
4 reactions and 3 genes.

- Adenine + 5-Phospho-alpha-D-ribose 1-diphosphate → AMP + Diphosphate in the cytosol. Adenine Phosphoribosyltransferase (EC 2.4.2.7, 2.4.2.8), encoded by 483216.6.peg.3124.
- Guanine + 5-Phospho-alpha-D-ribose 1-diphosphate → GMP + Diphosphate in the cytosol. Guanine Phosphoribosyltransferase (EC 2.4.2.22, 2.4.2.7, 2.4.2.8), encoded by 483216.6.peg.1619.
- Hypoxanthine + 5-Phospho-alpha-D-ribose 1-diphosphate → IMP + Diphosphate in the cytosol. Hypoxanthine Phosphoribosyltransferase (Hypoxanthine) (EC 2.4.2.8), encoded by 483216.6.peg.1619.
- 5-Phospho-alpha-D-ribose 1-diphosphate + uracil → Diphosphate + UMP in the cytosol. uracil phosphoribosyltransferase (EC 2.4.2.9), encoded by 483216.6.peg.2906.